Photosynthesis > photophosphorylation > photosystem II > PS-II complex > component PsbW
Populus trichocarpa, MapMan bin assignment (PLAZA 5.0)

Identifier: 1.1.1.2.11
Parent bin: Photosynthesis > photophosphorylation > photosystem II > PS-II complex

Genes assigned to this bin (2):
- LOC7479997 (photosystem II reaction center W protein, chloroplastic)
- LOC7476887 (photosystem II reaction center W protein, chloroplastic)
